EMBL GEMs Lactobacillus gallinarum HFD4: Nucleotides and nucleic acids
Organism: Lactobacillus gallinarum HFD4
8 reactions and 6 genes.
The model file names no subsystems; reactions are grouped by the subsystem or pathway that their identifiers have in BiGG, VMH, KEGG or MetaCyc, so a group may be only a fragment of its pathway.

1. Deoxycytidine kinase (ADADir), EC 2.7.1.145, 2.7.1.213, 2.7.1.74
   ATP + Deoxycytidine → ADP + DCMP + H+  (cytosol)
   Genes: WP_060471428.1

2. NAD kinase  GTP (NADK1), EC 2.7.1.23
   GTP + Nicotinamide adenine dinucleotide → GDP + H+ + Nicotinamide adenine dinucleotide phosphate  (cytosol)
   Genes: WP_060471784.1

3. NAD kinase  dATP (NADK2), EC 2.7.1.23
   DATP + Nicotinamide adenine dinucleotide → DADP + H+ + Nicotinamide adenine dinucleotide phosphate  (cytosol)
   Genes: WP_060471784.1

4. NAD kinase  dGTP (NADK3), EC 2.7.1.23
   DGTP + Nicotinamide adenine dinucleotide → DGDP + H+ + Nicotinamide adenine dinucleotide phosphate  (cytosol)
   Genes: WP_060471784.1

5. NAD kinase  dCTP (NADK4), EC 2.7.1.23
   DCTP + Nicotinamide adenine dinucleotide → DCDP + H+ + Nicotinamide adenine dinucleotide phosphate  (cytosol)
   Genes: WP_060471784.1

6. NAD kinase  dTTP (NADK5), EC 2.7.1.23
   DTTP + Nicotinamide adenine dinucleotide → DTDP + H+ + Nicotinamide adenine dinucleotide phosphate  (cytosol)
   Genes: WP_060471784.1

7. Phosphoribosylformylglycinamidine synthase (PRFGS_1), EC 6.3.5.3
   ATP + N2-Formyl-N1-(5-phospho-D-ribosyl)glycinamide + L-Glutamine + H2O → ADP + 2-(Formamido)-N1-(5-phospho-D-ribosyl)acetamidine + L-Glutamate + 2 H+ + Phosphate  (cytosol)
   Genes: WP_060472540.1 and WP_060472541.1 and WP_060472542.1

8. Phosphoribosylaminoimidazole synthetase (PRAIS_1), EC 6.3.3.1
   ATP + 2-(Formamido)-N1-(5-phospho-D-ribosyl)acetamidine → ADP + 5-amino-1-(5-phospho-D-ribosyl)imidazole + H+ + Phosphate  (cytosol)
   Genes: WP_060472538.1